A KEGG organism pathway
Organism: Cimex lectularius (bed bug) (Eukaryotes > Animals > Insects > other Insecta)
The steps and any description are KEGG's general ones. This genome's genes are matched to them by orthology.

[Reactions]
Succinate + Quinone => Fumarate + Hydroquinone. Quinone + Succinate <=> Hydroquinone + Fumarate (R02164, EC 1.3.5.1). Catalysed by succinate dehydrogenase (ubiquinone) flavoprotein subunit: 106666660, 106668813; succinate dehydrogenase (ubiquinone) iron-sulfur subunit: 106660947, SdhB (106662636); succinate dehydrogenase (ubiquinone) cytochrome b560 subunit: 106662879; succinate dehydrogenase (ubiquinone) membrane anchor subunit: SdhD (106674097).
Ubiquinone + NADH + H+ => Ubiquinol + NAD+. Ubiquinone + NADH + H+ + 4 H+ <=> Ubiquinol + NAD+ + 4 H+ (R11945, EC 7.1.1.2). Catalysed by NADH-ubiquinone oxidoreductase chain 1: ND1 (27787568); NADH-ubiquinone oxidoreductase chain 2: ND2 (27787560); NADH-ubiquinone oxidoreductase chain 3: ND3 (27787561); NADH-ubiquinone oxidoreductase chain 4: ND4 (27787576); NADH-ubiquinone oxidoreductase chain 4L: ND4L (27787583); NADH-ubiquinone oxidoreductase chain 5: ND5 (27787581); NADH-ubiquinone oxidoreductase chain 6: ND6 (27787564); NADH dehydrogenase (ubiquinone) Fe-S protein 1: ND-75 (106674161); NADH dehydrogenase (ubiquinone) Fe-S protein 2: 106672601, ND-49 (106660921); NADH dehydrogenase (ubiquinone) Fe-S protein 3: ND-30 (106665778); NADH dehydrogenase (ubiquinone) Fe-S protein 8: ND-23 (106664668); NADH dehydrogenase (ubiquinone) flavoprotein 1: ND-51 (106665724); NADH dehydrogenase (ubiquinone) flavoprotein 2: ND-24 (106667412).
Ubiquinone + Succinate <=> Ubiquinol + Fumarate (R13223, EC 1.3.5.1). Catalysed by succinate dehydrogenase (ubiquinone) flavoprotein subunit: 106666660, 106668813; succinate dehydrogenase (ubiquinone) iron-sulfur subunit: 106660947, SdhB.

[Other genes on the map]
106667150: NADH dehydrogenase [ubiquinone] iron-sulfur protein 4, mitochondrial-like [K03937]
106663187: NADH dehydrogenase [ubiquinone] iron-sulfur protein 4, mitochondrial-like [K03937]
106666349: uncharacterized protein LOC106666349 [K03938]
106661022: uncharacterized protein LOC106661022 [K03938]
ND-13A (106668708): NADH dehydrogenase [ubiquinone] iron-sulfur protein 6, mitochondrial [K03939]
ND-B8 (106668587): NADH dehydrogenase [ubiquinone] 1 alpha subcomplex subunit 2 [K03946]
ND-MLRQ (106668365): cytochrome c oxidase subunit NDUFA4 [K03948]
106671043: NADH dehydrogenase [ubiquinone] 1 alpha subcomplex subunit 5-like [K03949]
106665406: NADH dehydrogenase [ubiquinone] 1 alpha subcomplex subunit 5-like [K03949]
ND-B14 (106663571): NADH dehydrogenase [ubiquinone] 1 alpha subcomplex subunit 6 [K03950]
106670445: NADH dehydrogenase [ubiquinone] 1 alpha subcomplex subunit 7-like [K03951]
ND-19 (106669714): NADH dehydrogenase [ubiquinone] 1 alpha subcomplex subunit 8 [K03952]
106670513: NADH dehydrogenase [ubiquinone] 1 alpha subcomplex subunit 9, mitochondrial-like [K03953]
106666273: NADH dehydrogenase [ubiquinone] 1 alpha subcomplex subunit 9, mitochondrial-like [K03953]
ND-42 (106673283): NADH dehydrogenase [ubiquinone] 1 alpha subcomplex subunit 10, mitochondrial [K03954]
ND-ACP (106664360): acyl carrier protein, mitochondrial isoform X1 [K03955]
ND-B14.7 (106672180): NADH dehydrogenase [ubiquinone] 1 alpha subcomplex subunit 11 [K03956]
ND-B17.2 (106661639): probable NADH dehydrogenase [ubiquinone] 1 alpha subcomplex subunit 12 [K11352]
ND-B16.6 (106667101): NADH dehydrogenase [ubiquinone] 1 alpha subcomplex subunit 13 [K11353]
106674026: NADH dehydrogenase [ubiquinone] 1 beta subcomplex subunit 2, mitochondrial-like [K03958]
ND-B12 (106673918): NADH dehydrogenase [ubiquinone] 1 beta subcomplex subunit 3 [K03959]
ND-B15 (112126135): NADH dehydrogenase [ubiquinone] 1 beta subcomplex subunit 4 [K03960]
ND-SGDH (106670404): NADH dehydrogenase [ubiquinone] 1 beta subcomplex subunit 5, mitochondrial [K03961]
ND-B17 (106665405): uncharacterized protein LOC106665405 [K03962]
ND-B18 (106667331): NADH dehydrogenase [ubiquinone] 1 beta subcomplex subunit 7 [K03963]
ND-ASHI (106673250): NADH dehydrogenase [ubiquinone] 1 beta subcomplex subunit 8, mitochondrial [K03964]
ND-B22 (106672855): NADH dehydrogenase [ubiquinone] 1 beta subcomplex subunit 9 [K03965]
ND-PDSW (106661769): NADH dehydrogenase [ubiquinone] 1 beta subcomplex subunit 10 [K03966]
NP15.6 (106663759): NADH dehydrogenase [ubiquinone] 1 beta subcomplex subunit 11, mitochondrial [K11351]
ND-B14.5B (106670228): uncharacterized protein LOC106670228 [K03968]
106669288: cytochrome b-c1 complex subunit Rieske, mitochondrial-like [K00411; EC 7.1.1.8]
RFeSP (106665842): cytochrome b-c1 complex subunit Rieske, mitochondrial [K00411; EC 7.1.1.8]
106673677: LOW QUALITY PROTEIN: uncharacterized protein LOC106673677 [K00412]
106668391: LOW QUALITY PROTEIN: uncharacterized protein LOC106668391 [K00412]
CYTB (27787566): cytochrome b [K00412]
Cyt-c1 (106667434): cytochrome c1, heme protein, mitochondrial [K00413]
UQCR-C2 (106665951): cytochrome b-c1 complex subunit 2, mitochondrial [K00415]
106666813: cytochrome b-c1 complex subunit 6, mitochondrial-like [K00416]
UQCR-14 (106667185): cytochrome b-c1 complex subunit 7 [K00417]
UQCR-Q (106666205): cytochrome b-c1 complex subunit 8 [K00418]
ox (106661781): cytochrome b-c1 complex subunit 9 [K00419]
Cox10 (106664947): protoheme IX farnesyltransferase, mitochondrial isoform X1 [K02257; EC 2.5.1.141]
COX3 (27787550): cytochrome c oxidase subunit III [K02262]
COX1 (27787557): cytochrome c oxidase subunit I [K02256; EC 7.1.1.9]
COX2 (27787574): cytochrome c oxidase subunit II [K02261]
106669321: cytochrome c oxidase subunit 4 isoform 1, mitochondrial-like [K02263]
COX4 (106663247): cytochrome c oxidase subunit 4 isoform 1, mitochondrial [K02263]
COX5A (106666647): cytochrome c oxidase subunit 5A, mitochondrial [K02264]
106665059: cytochrome c oxidase subunit 5A, mitochondrial-like [K02264]
106672055: cytochrome c oxidase subunit 5B, mitochondrial-like [K02265]
106667135: cytochrome c oxidase subunit 6A, mitochondrial-like [K02266]
106661316: cytochrome c oxidase subunit 6A2, mitochondrial-like [K02266]
112126704: cytochrome c oxidase subunit 6B1-like isoform X1 [K02267]
cype (106662343): cytochrome c oxidase subunit 6C [K02268]
Cox11 (106663062): cytochrome c oxidase assembly protein COX11, mitochondrial [K02258]
106661760: cytochrome c oxidase assembly protein COX15 homolog isoform X2 [K02259; EC 1.17.99.9]
106668821: cytochrome c [K08738]
blw (106672593): ATP synthase subunit alpha, mitochondrial [K02132]
ATPsynbeta (106660842): ATP synthase subunit beta, mitochondrial [K02133; EC 7.1.2.2]
106665155: ATP synthase subunit gamma, mitochondrial-like [K02136]
ATPsyngamma (106663405): ATP synthase subunit gamma, mitochondrial [K02136]
ATPsyndelta (106662739): ATP synthase subunit delta, mitochondrial [K02134]
sun (106670339): protein stunted isoform X1 [K02135]
ATPsynO (106668182): ATP synthase subunit O, mitochondrial isoform X1 [K02137]
106668619: ATP synthase subunit O, mitochondrial-like [K02137]
ATP6 (27787578): ATP synthase F0 subunit 6 [K02126]
ATPsynB (106672499): ATP synthase subunit b, mitochondrial [K02127]
ATPsynC (106664262): ATP synthase lipid-binding protein, mitochondrial isoform X2 [K02128]
ATPsynD (106663004): ATP synthase subunit d, mitochondrial [K02138]
106665878: uncharacterized protein LOC106665878 [K02129]
ATPsynE (106661687): ATP synthase subunit e, mitochondrial [K02129]
ATPsynF (106664161): putative ATP synthase subunit f, mitochondrial [K02130]
106672453: ATP synthase subunit g, mitochondrial-like [K02140]
106673282: ATP synthase-coupling factor 6, mitochondrial-like [K02131]
106670350: ATP synthase-coupling factor 6, mitochondrial-like [K02131]
ATP8 (27787549): ATP synthase F0 subunit 8 [K02125]
106673030: V-type proton ATPase catalytic subunit A [K02145; EC 7.1.2.2]
Vha55 (106670053): V-type proton ATPase subunit B [K02147]
106672927: V-type proton ATPase subunit C 1-B-like [K02148]
Vha44 (106667222): V-type proton ATPase subunit C isoform X3 [K02148]
Vha36-1 (106661066): V-type proton ATPase subunit D [K02149]
106671943: V-type proton ATPase subunit E 2-like isoform X1 [K02150]
Vha26 (106667865): V-type proton ATPase subunit E isoform X1 [K02150]
106662823: V-type proton ATPase subunit E 1-like isoform X1 [K02150]
Vha14-1 (106664850): V-type proton ATPase subunit F [K02151]
Vha13 (106663926): V-type proton ATPase subunit G [K02152]
VhaSFD (106669253): V-type proton ATPase subunit H [K02144]
Vha100-1 (106672223): V-type proton ATPase 116 kDa subunit a isoform X1 [K02154]
106661561: V-type proton ATPase 116 kDa subunit a-like [K02154]
106664305: V-type proton ATPase 116 kDa subunit a-like isoform X1 [K02154]
106661360: V-type proton ATPase 16 kDa proteolipid subunit-like [K02155]
Vha16-1 (106664723): V-type proton ATPase 16 kDa proteolipid subunit [K02155]
106674294: V-type proton ATPase 21 kDa proteolipid subunit-like [K03661]
VhaAC39-1 (106666811): V-type proton ATPase subunit d [K02146]
106670916: V-type proton ATPase subunit e-like [K02153]
106666280: V-type proton ATPase subunit e-like [K02153]
106666891: V-type proton ATPase subunit e-like [K02153]
VhaAC45 (106670183): V-type proton ATPase subunit S1 [K03662]
106662600: phospholysine phosphohistidine inorganic pyrophosphate phosphatase-like [K11725; EC 3.6.1.1, 3.1.3.-]
Nurf-38 (106670457): inorganic pyrophosphatase [K11726; EC 3.6.1.1]

The pathway described above: Oxidative phosphorylation - Cimex lectularius (bed bug)
KEGG pathway clec00190
Class: Metabolism > Energy metabolism

[Modules complete in this genome]
NADH:ubiquinone oxidoreductase, mitochondria (M00142)
Succinate dehydrogenase (ubiquinone) (M00148)
Cytochrome bc1 complex respiratory unit (M00151)
F-type ATPase, eukaryotes (M00158)
V-type ATPase, eukaryotes (M00160)
